Histidine metabolism - Rousettus aegyptiacus (Egyptian rousette)
KEGG pathway ray00340
Organism: Rousettus aegyptiacus (Egyptian rousette) (Eukaryotes > Animals > Mammals > Chiroptera)
Derived from the reference map by orthology, which does not show that the pathway is active here.
Class: Metabolism > Amino acid metabolism

## Reactions
- L-Histidine => Urocanate. L-Histidine <=> Urocanate + Ammonia (R01168, EC 4.3.1.3). Catalysed by histidine ammonia-lyase: HAL (107518060).
- N(pi)-Methyl-L-histidine => beta-Alanyl-N(pi)-methyl-L-histidine. ATP + N(pi)-Methyl-L-histidine + beta-Alanine <=> ADP + Orthophosphate + beta-Alanyl-N(pi)-methyl-L-histidine (R03286, EC 6.3.2.11). Catalysed by carnosine synthase: CARNS1 (107503705).
- beta-Alanyl-N(pi)-methyl-L-histidine => N(pi)-Methyl-L-histidine. beta-Alanyl-N(pi)-methyl-L-histidine + H2O <=> beta-Alanine + N(pi)-Methyl-L-histidine (R03288, EC 3.4.13.20). Catalysed by beta-Ala-His dipeptidase: CNDP1 (107512645).
- Imidazole-4-acetaldehyde => Imidazole-4-acetate. Imidazole-4-acetaldehyde + NAD+ + H2O <=> Imidazole-4-acetate + NADH + H+ (R04065, EC 1.2.1.3). Catalysed by aldehyde dehydrogenase (NAD+): ALDH16A1 (107498816), ALDH3A2 (107511066), ALDH1B1 (107511660), ALDH2 (107513257); aldehyde dehydrogenase family 9 member A1: ALDH9A1 (107512731); aldehyde dehydrogenase family 7 member A1: ALDH7A1 (107498603).
- N-Formyl-L-aspartate => L-Aspartate. N-Formyl-L-aspartate + H2O <=> Formate + L-Aspartate (R00526, EC 3.5.1.15). Catalysed by aspartoacylase: ASPA (107507681).
- L-Histidine => Carnosine. ATP + L-Histidine + beta-Alanine <=> ADP + Orthophosphate + Carnosine (R01164, EC 6.3.2.11). Catalysed by carnosine synthase: CARNS1.
- Carnosine => L-Histidine. Carnosine + H2O <=> beta-Alanine + L-Histidine (R01166, EC 3.4.13.18, 3.4.13.20). Catalysed by beta-Ala-His dipeptidase: CNDP1; cytosolic nonspecific dipeptidase: CNDP2 (107512646).
- L-Histidine => Histamine. L-Histidine <=> Histamine + CO2 (R01167, EC 4.1.1.22). Catalysed by histidine decarboxylase: HDC (107502016).
- Histamine => Imidazole-4-acetaldehyde. Histamine + Oxygen + H2O <=> Imidazole-4-acetaldehyde + Ammonia + Hydrogen peroxide (R02150, EC 1.4.3.22). Catalysed by diamine oxidase: AOC1 (107520313).
- Histamine => N-Methylhistamine. S-Adenosyl-L-methionine + Histamine <=> S-Adenosyl-L-homocysteine + N-Methylhistamine (R02155, EC 2.1.1.8). Catalysed by histamine N-methyltransferase: HNMT (107511202).
- N-Methylhistamine => Methylimidazole acetaldehyde. N-Methylhistamine + H2O + Oxygen <=> Methylimidazole acetaldehyde + Ammonia + Hydrogen peroxide (R04674, EC 1.4.3.22, 1.4.3.4). Catalysed by monoamine oxidase: 107498765, 107498766, MAOB (107506380); diamine oxidase: AOC1.
- Methylimidazole acetaldehyde => Methylimidazoleacetic acid. Methylimidazole acetaldehyde + NAD+ + H2O <=> Methylimidazoleacetic acid + NADH + H+ (R04996, EC 1.2.1.5). Catalysed by aldehyde dehydrogenase (NAD(P)+): ALDH3B1 (107503495), 107503541, ALDH3A1 (107511050).
- Carnosine => beta-Alanyl-N(pi)-methyl-L-histidine. S-Adenosyl-L-methionine + Carnosine <=> S-Adenosyl-L-homocysteine + beta-Alanyl-N(pi)-methyl-L-histidine (R02144, EC 2.1.1.22). Catalysed by carnosine N-methyltransferase: CARNMT1 (107511652).
